Amino acid metabolism > biosynthesis > glutamate family > histidine > histidinol dehydrogenase
Aegilops tauschii, MapMan bin assignment (PLAZA 5.0)

Identifier: 4.1.1.2.9
Parent bin: Amino acid metabolism > biosynthesis > glutamate family > histidine

Genes assigned to this bin (1):
- AET2Gv20662900
